4 hydroxyphenylacetate catabolism in Capnocytophaga canimorsus Cc5
Subsystem of EMBL GEMs Capnocytophaga canimorsus Cc5, a genome-scale metabolic model of Capnocytophaga canimorsus Cc5. It holds 5 reactions and 1 gene.
The model file names no subsystems; reactions are grouped by the subsystem or pathway that their identifiers have in BiGG, VMH, KEGG or MetaCyc, so a group may be only a fragment of its pathway.

1. 4 hydroxyphenylacetate 3 monooxygenase FADH2 (4HOXPACMOF), EC 1.14.14.9
   FADH2 + O2 + 4-Hydroxyphenylacetate -> FAD + H2O + 3-4-Dihydroxyphenylacetate  (cytosol)

2. 3 4 dihydroxyphenylacetate 2 3 dioxygenase (DHPDO), EC 1.13.11.15
   O2 + 3-4-Dihydroxyphenylacetate -> H+ + 2-Hydroxy-5-carboxymethylmuconate-Semialdehyde  (cytosol)

3. 5 carboxy 2 oxohept 3 enedioate decarboxylation (OPTCCL)
   H+ + 5-Carboxy-2-oxohept-3-enedioate -> CO2 + 2-Hydroxyhepta-2-4-dienedioate  (cytosol)
   Genes: WP_013997711.1

4. 2hh24dd hydratase (2HH24DDH)
   H2O + 2-Hydroxyhepta-2-4-dienedioate -> 4-Hydroxy-2-ketopimelate  (cytosol)

5. 4h2kpi Lyase (4H2KPILY), EC 4.1.2.52
   4-Hydroxy-2-ketopimelate -> Pyruvate + Succinic semialdehyde  (cytosol)